Glycine biosynthesis in Acidovorax carolinensis

Class: Amino-acid biosynthesis. Proteins placed by automatic annotation (unreviewed entries).

Sub-pathway: glycine from L-serine
Step 1 of 1: glycine hydroxymethyltransferase (EC 2.1.2.1). Genes: glyA (CBP36_13080, A0A240UDR7)
  (6R)-5,10-methylene-5,6,7,8-tetrahydrofolate + glycine + H2O = (6S)-5,6,7,8-tetrahydrofolate + L-serine [RHEA:15481]
